Sp_078730_emez targets
Spinacia oleracea, PlantRegMap

Method: promoter scan with the factor's binding motif, no further support

Genes with the motif in their promoter (1434):
Sp_001510_oaws, Sp_045290_zmxd, Sp_188301z9258, Sp_087830_wkjn, Sp_207851z12441, Sp_059060_ydqj, Sp_183261z8681, Sp_152070_hdcz, Sp_126461z4800, Sp_012620_rwcq, Sp_085570_pdgx, Sp_043170_daqi, Sp_199540_tmzd, Sp_163091z6739, Sp_014670_mnix, Sp_127150_xmze, Sp_014580_pqhe, Sp_210521z17118, Sp_146140_hytj, Sp_162141z6687, Sp_140720_fsxj, Sp_171291z7529, Sp_162530_rrfg, Sp_001670_kniy, Sp_195210_huft,
Sp_164781z6996, Sp_051640_scnz, Sp_180170_rpek, Sp_099560_kdut, Sp_190130_yqsr, Sp_178470_ugzd, Sp_064450_mwcq, Sp_137160_ohsf, Sp_114260_fdxd, Sp_033140_tpms, Sp_023000_wirp, Sp_006140_sxcp, Sp_024910_nchh, Sp_098890_fhrn, Sp_204541z11799, Sp_191000_htwf, Sp_070490_szcx, Sp_185760_mddw, Sp_208821z15213, Sp_053150_pjzg, Sp_009421z501, Sp_093611z3350, Sp_157050_pmrz, Sp_143010_adws, Sp_167960_xwgp,
Sp_044261z1673, Sp_167860_ewrm, Sp_054190_wopx, Sp_095190_ecax, Sp_209921z16698, Sp_109400_ngan, Sp_132040_kcwz, Sp_019150_wdqt, Sp_070040_ifjw, Sp_065101z2307, Sp_141930_xrmq, Sp_144700_mjsr, Sp_163811z6797, Sp_148670_rpuo, Sp_191460_eqgm, Sp_005140_fsrk, Sp_210331z16932, Sp_208581z14453, Sp_019440_pykr, Sp_149930_upms, Sp_215041z18465, Sp_212321z17926, Sp_123350_gdgu, Sp_165760_owoi, Sp_050001z1818,
Sp_031090_wakd, Sp_196540_pftx, Sp_182770_izew, Sp_075851z2667, Sp_093280_zwku, Sp_210571z17176, Sp_153971z6091, Sp_216890_awfo, Sp_066720_dojp, Sp_005530_yoyj, Sp_132131z5039, Sp_058370_fqhw, Sp_014320_npzf, Sp_208601z14593, Sp_124130_nkfs, Sp_059600_jsre, Sp_080861z2824, Sp_211411z17532, Sp_196250_gcam, Sp_043210_zoni, Sp_019950_opzf, Sp_175530_emsp, Sp_183050_wnoh, Sp_152661z6021, Sp_208121z12908,
Sp_183660_wphu, Sp_111021z4134, Sp_208571z14326, Sp_104720_qane, Sp_004340_zdts, Sp_045970_eima, Sp_208951z15450, Sp_146670_yhtf, Sp_196220_mdwg, Sp_008231z471, Sp_209071z15685, Sp_009611z507, Sp_108461z4018, Sp_067280_pgwp, Sp_104860_zqyq, Sp_208871z15326, Sp_066110_puaw, Sp_047480_fyeu, Sp_123690_husz, Sp_166630_hnpo, Sp_162510_guxs, Sp_112670_zyfg, Sp_079540_wjks, Sp_122781z4664, Sp_007610_wffg,
Sp_020820_yeau, Sp_195450_jumn, Sp_208761z14848, Sp_013050_egph, Sp_072880_myow, Sp_140990_pemt, Sp_182861z8554, Sp_008320_zpjp, Sp_132060_ywxm, Sp_059611z2149, Sp_134010_sgxd, Sp_094200_rgds, Sp_029180_czto, Sp_012640_nrna, Sp_062740_nkok, Sp_186510_umuy, Sp_210211z16849, Sp_207821z12361, Sp_195631z10247, Sp_149980_omsg, Sp_209271z16108, Sp_059520_jikp, Sp_209221z15921, Sp_152930_mcgx, Sp_208451z14050,
Sp_148590_gofh, Sp_180470_ekwt, Sp_138961z5315, Sp_191790_okrm, Sp_183760_fsoz, Sp_012970_oxdk, Sp_087450_hocy, Sp_173270_tpzo, Sp_083940_ggjo, Sp_201690_eyer, Sp_148650_rufr, Sp_061500_erau, Sp_060520_sjdg, Sp_210431z17040, Sp_007240_spfa, Sp_151240_xxqh, Sp_189490_uwcw, Sp_191001z9694, Sp_006561z407, Sp_015330_cuci, Sp_049470_nacp, Sp_035040_tnti, Sp_060530_sxdk, Sp_156350_gpxp, Sp_154770_owzx,
Sp_197880_ytio, Sp_079891z2775, Sp_131251z5002, Sp_197611z10581, Sp_192870_zryo, Sp_062800_jhai, Sp_053751z1954, Sp_136631z5218, Sp_052420_xfts, Sp_101160_mant, Sp_020470_cigp, Sp_117670_ndhh, Sp_096991z3483, Sp_029571z1102, Sp_076170_rxxi, Sp_208781z14985, Sp_065080_yhod, Sp_202600_pcxx, Sp_080360_wsmc, Sp_063890_dhde, Sp_078710_qmph, Sp_015980_eppa, Sp_180181z8288, Sp_081350_qsen, Sp_012830_sgnn,
Sp_013100_qerk, Sp_216250_kzfx, Sp_043130_iuan, Sp_063630_gaus, Sp_128150_hffd, Sp_121330_ezjk, Sp_044370_ewgi, Sp_176210_yqwq, Sp_011120_dart, Sp_186261z9028, Sp_143090_nopy, Sp_185050_wsmq, Sp_189680_hdne, Sp_056960_khkp, Sp_134660_zqfg, Sp_209431z16242, Sp_047900_wesn, Sp_076120_jsgg, Sp_194350_nprp, Sp_165061z7148, Sp_066080_ihhd, Sp_114710_ykoi, Sp_175201z7958, Sp_011340_ydgz, Sp_034830_mouq,
Sp_046320_qemh, Sp_161710_kitf, Sp_120540_rwnz, Sp_111360_enex, Sp_143520_thhm, Sp_121760_weju, Sp_100500_tdfn, Sp_152850_gaix, Sp_090450_azqr, Sp_100530_woqq, Sp_206890_qcea, Sp_189660_krei, Sp_153820_dqrm, Sp_108331z4010, Sp_069360_dhcc, Sp_208391z13894, Sp_068190_aoiq, Sp_130921z4983, Sp_209621z16381, Sp_173491z7782, Sp_094120_ffny, Sp_163160_tqci, Sp_050480_pozw, Sp_189731z9482, Sp_064470_ayhr,
Sp_199210_hxau, Sp_170090_gcqt, Sp_030890_gomr, Sp_209631z16412, Sp_160380_zcsc, Sp_029040_euzh, Sp_061320_nafw, Sp_134210_dqfa, Sp_024800_otga, Sp_204301z11712, Sp_117771z4481, Sp_021270_epau, Sp_061300_gxww, Sp_063750_hjsh, Sp_076340_qqnp, Sp_163730_gruo, Sp_178950_frua, Sp_063620_mmdt, Sp_141731z5458, Sp_194290_eece, Sp_191410_fqeg, Sp_089560_zghd, Sp_090520_wziz, Sp_042860_taxt, Sp_170460_fgfy,
Sp_113880_geqh, Sp_069250_fpxs, Sp_135270_rdyn, Sp_180961z8406, Sp_105900_wzyh, Sp_189200_ytts, Sp_009781z510, Sp_011470_dfpk, Sp_144690_tuqz, Sp_154281z6111, Sp_111240_kymd, Sp_029170_difj, Sp_117970_cpak, Sp_007900_auyy, Sp_208881z15342, Sp_006100_ipua, Sp_166290_yrrd, Sp_016680_ojfy, Sp_168240_fyem, Sp_204960_edxw, Sp_108320_caqz, Sp_208460_rzgi, Sp_202921z11296, Sp_041141z1529, Sp_191350_hiuz,
Sp_195790_oxac, Sp_097081z3491, Sp_050220_qefs, Sp_044921z1693, Sp_155490_mgys, Sp_115970_uars, Sp_097320_rfey, Sp_208331z13693, Sp_166450_nnzz, Sp_208591z14491, Sp_156040_fojr, Sp_204871z11857, Sp_023440_sndn, Sp_208451z14028, Sp_192070_ocak, Sp_013410_hwza, Sp_192930_opyx, Sp_155100_myou, Sp_015671z723, Sp_184930_zdwm, Sp_066650_apjk, Sp_198480_woas, Sp_210001z16750, Sp_190211z9570, Sp_169550_esgj,
Sp_080800_rfch, Sp_113810_oahk, Sp_052540_fsgn, Sp_133890_wxdc, Sp_085090_frof, Sp_057340_mrdx, Sp_092510_ozzh, Sp_111280_uedk, Sp_001240_guga, Sp_036450_tzms, Sp_045560_euqa, Sp_019730_kspm, Sp_073030_gzxc, Sp_044990_kagd, Sp_136960_groi, Sp_153850_awoq, Sp_079631z2763, Sp_194320_pqxr, Sp_097340_nzpp, Sp_212560_fsmk, Sp_061490_hqzf, Sp_134490_gtpd, Sp_208241z13488, Sp_209021z15589, Sp_046980_mwoo,
Sp_185740_mngw, Sp_197931z10603, Sp_050250_gouu, Sp_076510_ytkf, Sp_195390_hynn, Sp_177840_axrt, Sp_169741z7447, Sp_071560_rtxq, Sp_134280_dxht, Sp_086890_iamo, Sp_186470_gumk, Sp_185500_jfmx, Sp_059640_wuom, Sp_195670_wppw, Sp_203220_nxuw, Sp_085591z3028, Sp_076880_acez, Sp_179771z8245, Sp_204840_pjkt, Sp_208491z14152, Sp_133490_fyry, Sp_161090_cjku, Sp_026340_jtfo, Sp_052360_qtue, Sp_085780_dnxh,
Sp_208201z13152, Sp_209771z16558, Sp_094240_ohfe, Sp_020881z854, Sp_095511z3414, Sp_146700_nzjp, Sp_016140_pfyh, Sp_165580_ugqd, Sp_203440_eqwf, Sp_200990_henh, Sp_042900_yogn, Sp_111330_gtxi, Sp_177470_paqz, Sp_077420_hpqe, Sp_089130_spme, Sp_181740_dirq, Sp_090260_iazj, Sp_087710_mwyx, Sp_131920_mxpq, Sp_095550_khyq, Sp_086860_xzxz, Sp_083250_khdt, Sp_118260_djia, Sp_113080_igym, Sp_162870_qkuu,
Sp_038460_wqjk, Sp_209981z16727, Sp_100030_amoz, Sp_200630_cesx, Sp_207811z12252, Sp_178210_ohku, Sp_093750_cooo, Sp_099610_mdqd, Sp_216551z18609, Sp_208541z14244, Sp_015940_kqci, Sp_112970_woow, Sp_210571z17162, Sp_097620_cmja, Sp_146470_ymih, Sp_094980_igpg, Sp_186180_jopy, Sp_032300_tfrj, Sp_086720_jmtc, Sp_080570_pjah, Sp_167280_ofrx, Sp_095950_sruc, Sp_048230_nyuy, Sp_048150_hkqi, Sp_076110_nmoy,
Sp_012350_mopx, Sp_063320_cnfq, Sp_192160_icyq, Sp_089080_ymyx, Sp_093970_dwqg, Sp_208271z13651, Sp_170931z7498, Sp_037180_rmdo, Sp_072230_dtom, Sp_188560_fkzp, Sp_120440_jeef, Sp_148430_tqjw, Sp_031410_prpq, Sp_028180_arxd, Sp_154401z6112, Sp_208781z15041, Sp_131960_iyyr, Sp_013711z667, Sp_143050_wpao, Sp_163531z6763, Sp_039161z1478, Sp_120860_heaa, Sp_171960_xqme, Sp_023710_rudc, Sp_169600_ytdn,
Sp_185781z8999, Sp_175590_zseu, Sp_211740_fzzm, Sp_051730_xugc, Sp_138191z5277, Sp_199211z10767, Sp_155090_exzk, Sp_021710_eeos, Sp_015300_mscx, Sp_100170_rpdw, Sp_054740_yiys, Sp_142840_zuti, Sp_139700_xiou, Sp_014241z685, Sp_125511z4749, Sp_209611z16376, Sp_122710_nxua, Sp_132760_iygd, Sp_168011z7373, Sp_018280_gska, Sp_211050_zcac, Sp_079901z2780, Sp_157650_duxm, Sp_209211z15864, Sp_008000_cufa,
Sp_044750_kaek, Sp_016270_tsyq, Sp_115910_aqde, Sp_153020_aysj, Sp_197140_rfck, Sp_012910_axjp, Sp_038660_qmnd, Sp_128890_koos, Sp_066740_srto, Sp_210951z17326, Sp_098970_smrq, Sp_104700_fsgq, Sp_105760_fxzo, Sp_210521z17119, Sp_208521z14230, Sp_043730_xjwq, Sp_158281z6435, Sp_174801z7923, Sp_180310_swuk, Sp_115220_fgph, Sp_180970_yprn, Sp_143940_hoya, Sp_209231z15966, Sp_089350_jiky, Sp_091800_qgng,
Sp_140190_feic, Sp_208241z13475, Sp_183320_fckd, Sp_000780_tijn, Sp_189610_frxk, Sp_196340_ndhr, Sp_208921z15378, Sp_210271z16902, Sp_192501z9909, Sp_146420_grpn, Sp_065210_zdrs, Sp_153470_ochx, Sp_128270_mifq, Sp_117380_hweh, Sp_021860_ipha, Sp_089710_cfzr, Sp_152810_khsk, Sp_083780_hzgz, Sp_038860_rqko, Sp_189700_ggme, Sp_071271z2481, Sp_103760_ntmw, Sp_102190_ipip, Sp_167940_eyqg, Sp_073770_ydmd,
Sp_026400_qwkq, Sp_209591z16352, Sp_057850_zgnu, Sp_184101z8837, Sp_083460_ezms, Sp_013331z650, Sp_024460_gzph, Sp_128930_zxes, Sp_096530_pomt, Sp_128020_ggsy, Sp_044540_hfxq, Sp_047970_yhhz, Sp_194270_ntrx, Sp_127800_khnj, Sp_208271z13650, Sp_106331z3844, Sp_076560_mxct, Sp_206630_dpny, Sp_100920_mdgo, Sp_115770_ofhy, Sp_211011z17366, Sp_201200_ypku, Sp_055820_oaod, Sp_141470_yxit, Sp_194801z10128,
Sp_034240_uaii, Sp_049050_qzet, Sp_005430_sckz, Sp_059910_zgyy, Sp_138530_tofr, Sp_078970_qmii, Sp_146240_sfft, Sp_203111z11513, Sp_138410_xiut, Sp_126780_afxu, Sp_060680_phqp, Sp_184931z8942, Sp_208071z12749, Sp_100151z3620, Sp_058611z2121, Sp_035950_msop, Sp_079580_zhwh, Sp_138421z5286, Sp_055700_wiwe, Sp_059660_dijz, Sp_121010_ojrs, Sp_172811z7737, Sp_212620_qtis, Sp_112200_ngun, Sp_080390_xfjp,
Sp_035061z1347, Sp_159700_wtzi, Sp_132490_uwop, Sp_010320_cysc, Sp_209121z15798, Sp_129001z4907, Sp_179701z8238, Sp_181630_erfd, Sp_170910_dftz, Sp_197090_etua, Sp_108830_hyuc, Sp_208231z13355, Sp_213941z18226, Sp_154700_nutu, Sp_121190_ouox, Sp_205180_wwud, Sp_190341z9587, Sp_208071z12874, Sp_154680_gsjt, Sp_208951z15438, Sp_211611z17629, Sp_197910_xwai, Sp_149100_mndx, Sp_004090_ofgs, Sp_038920_kxzf,
Sp_050980_qeys, Sp_206310_pacy, Sp_160090_wfni, Sp_135390_aamj, Sp_024530_hine, Sp_211551z17602, Sp_013300_wqra, Sp_198000_xzyn, Sp_208591z14474, Sp_211430_gehc, Sp_171651z7630, Sp_118320_jewu, Sp_156290_ejss, Sp_214770_iuuk, Sp_053391z1937, Sp_206290_uafc, Sp_202920_hror, Sp_165340_rkso, Sp_007810_wwfm, Sp_186691z9083, Sp_189550_rsyj, Sp_171090_izrt, Sp_068460_dnzi, Sp_184700_pmpq, Sp_148600_qtyy,
Sp_121510_wtea, Sp_127230_uqte, Sp_036670_fmwg, Sp_105171z3812, Sp_020780_eawr, Sp_157771z6403, Sp_106840_iftm, Sp_071941z2519, Sp_129200_pgja, Sp_182111z8508, Sp_112891z4280, Sp_209801z16577, Sp_191440_nccw, Sp_209811z16585, Sp_203321z11559, Sp_044660_yikp, Sp_032970_gitn, Sp_121860_gowu, Sp_032740_rgad, Sp_134990_htfp, Sp_196480_djyn, Sp_039390_pxmq, Sp_008080_dihy, Sp_209471z16249, Sp_175600_npox,
Sp_009911z516, Sp_169610_zwpj, Sp_200370_gfoe, Sp_051280_khwf, Sp_043161z1639, Sp_013850_uwen, Sp_211850_xxgd, Sp_170161z7476, Sp_103970_utxf, Sp_153650_accp, Sp_116410_qfyx, Sp_140920_spaz, Sp_105480_fsuf, Sp_208781z14927, Sp_026110_ncmd, Sp_043190_gcix, Sp_049600_xona, Sp_152580_qpzj, Sp_045091z1700, Sp_186061z9008, Sp_141530_hazg, Sp_000500_gprt, Sp_201960_qkas, Sp_039810_uypy, Sp_149800_prfg,
Sp_207400_yihk, Sp_067740_pdik, Sp_023920_ennd, Sp_208571z14351, Sp_068611z2402, Sp_116180_zhty, Sp_011301z589, Sp_128240_yaix, Sp_059050_frdp, Sp_055230_wtkc, Sp_208121z12900, Sp_166930_awet, Sp_127310_gpid, Sp_012500_nzgh, Sp_001820_oqok, Sp_153050_wqjx, Sp_046480_fmth, Sp_212971z18081, Sp_074271z2590, Sp_187370_zdum, Sp_194640_xyww, Sp_110880_aptz, Sp_063820_sxhr, Sp_143570_pccr, Sp_117540_guqq,
Sp_207821z12360, Sp_213351z18117, Sp_098900_fhdg, Sp_118450_mwin, Sp_149780_cygr, Sp_014990_uemc, Sp_148940_zkrh, Sp_067350_aixp, Sp_010901z567, Sp_212930_kgxj, Sp_188791z9307, Sp_133550_mfgc, Sp_145180_nepg, Sp_110020_oqyg, Sp_179270_hoyf, Sp_164770_hihe, Sp_183480_csuf, Sp_083461z2962, Sp_128370_cqhp, Sp_202410_fkpm, Sp_082270_jasf, Sp_200450_kfpo, Sp_058390_qrtx, Sp_188990_czng, Sp_087220_ogph,
Sp_213590_gckk, Sp_129960_haee, Sp_171060_mnxd, Sp_056050_sikx, Sp_082360_ncau, Sp_174920_aaje, Sp_182830_fgzg, Sp_187170_zugk, Sp_012270_rjum, Sp_191901z9760, Sp_202630_ytgo, Sp_084060_yiuy, Sp_003240_nomp, Sp_024400_okqc, Sp_179990_mwpz, Sp_143540_gccf, Sp_072170_qftt, Sp_208071z12794, Sp_126000_ofpp, Sp_203690_pchy, Sp_043310_ishe, Sp_041290_rxwp, Sp_078600_pppd, Sp_205780_zgdt, Sp_106861z3867,
Sp_045050_osjk, Sp_208571z14369, Sp_102180_wdtj, Sp_059590_fnyu, Sp_086770_dase, Sp_052340_ouyj, Sp_027520_ndox, Sp_159790_wkoi, Sp_209231z15962, Sp_030710_cxsc, Sp_035621z1372, Sp_163600_zwxs, Sp_173280_zhgy, Sp_092580_czen, Sp_156590_wzzj, Sp_013750_fmcn, Sp_092710_uerk, Sp_056410_cffr, Sp_026350_tdhu, Sp_027840_qkng, Sp_014210_qdow, Sp_111540_tund, Sp_040131z1504, Sp_164201z6855, Sp_051780_hzfq,
Sp_213220_watr, Sp_045650_zmyc, Sp_185060_qnmc, Sp_162370_wwur, Sp_093710_rjnc, Sp_143330_tiqr, Sp_121540_iitg, Sp_087140_gzjq, Sp_139861z5357, Sp_127280_zign, Sp_209631z16438, Sp_207290_cnxx, Sp_164420_awfn, Sp_093491z3342, Sp_192790_huqf, Sp_107261z3951, Sp_112260_mnmk, Sp_088420_mxka, Sp_037151z1425, Sp_111130_haut, Sp_048360_duzx, Sp_042420_pnqd, Sp_084670_swwi, Sp_073460_dikm, Sp_202321z11179,
Sp_152830_nwyi, Sp_027500_apyd, Sp_116930_qxzg, Sp_142190_roze, Sp_208071z12747, Sp_182160_cxty, Sp_197531z10516, Sp_028580_pgyy, Sp_057640_tnjo, Sp_052740_quys, Sp_077960_ojhe, Sp_081150_szix, Sp_083150_odzd, Sp_132970_erkt, Sp_044230_meqy, Sp_006660_zjzh, Sp_004171z123, Sp_007490_tkyp, Sp_030540_nxcr, Sp_002160_hseh, Sp_057080_zuji, Sp_178320_nrzp, Sp_165690_pgjm, Sp_113650_cdgo, Sp_031360_qrag,
Sp_048780_kunr, Sp_047890_hkyd, Sp_087011z3087, Sp_171821z7680, Sp_148661z5822, Sp_209071z15675, Sp_105080_ooos, Sp_184121z8871, Sp_129590_ygxx, Sp_107261z3925, Sp_188980_xyie, Sp_187240_hcdj, Sp_077130_fzti, Sp_110380_hdex, Sp_196720_cqqc, Sp_099020_fahi, Sp_173860_yics, Sp_112271z4241, Sp_213991z18244, Sp_002260_zuye, Sp_084020_wpsx, Sp_185170_smuu, Sp_056500_amqm, Sp_167660_afsd, Sp_056400_cpts,
Sp_010280_zstx, Sp_208801z15149, Sp_205740_iqsu, Sp_179450_sedf, Sp_208181z13030, Sp_210581z17187, Sp_091481z3242, Sp_042211z1603, Sp_210641z17221, Sp_155550_xfdr, Sp_164781z6997, Sp_117320_wszr, Sp_084530_zsnw, Sp_108790_rcxi, Sp_154570_oetf, Sp_208131z12916, Sp_209071z15671, Sp_036540_sthw, Sp_166331z7259, Sp_152570_trzn, Sp_107440_drmu, Sp_139360_rmwp, Sp_094450_sncr, Sp_024730_swoi, Sp_027690_gdsm,
Sp_133080_xgkz, Sp_095310_yxtx, Sp_064440_xhun, Sp_151060_eehz, Sp_023120_xyzt, Sp_203811z11627, Sp_007170_wwxe, Sp_004130_fafw, Sp_084350_ngjd, Sp_066920_dshk, Sp_206241z12037, Sp_043400_cqef, Sp_209121z15797, Sp_052960_tidn, Sp_054461z1980, Sp_076800_fifo, Sp_127320_zaeh, Sp_157011z6313, Sp_061530_pcaq, Sp_089950_cwtw, Sp_060370_ttcu, Sp_046391z1726, Sp_063110_xnqj, Sp_186210_itay, Sp_005320_ijxm,
Sp_073380_gznq, Sp_161310_npun, Sp_187890_mrdo, Sp_202921z11280, Sp_056001z2021, Sp_111660_oyae, Sp_107261z3950, Sp_117760_mxmy, Sp_043180_ctxq, Sp_096860_zftn, Sp_149790_kiiq, Sp_123360_nazs, Sp_025010_rhkj, Sp_193040_fjxh, Sp_187150_uywe, Sp_202411z11215, Sp_111021z4135, Sp_102040_usqo, Sp_071820_awat, Sp_017410_yfyy, Sp_040910_rhaa, Sp_208241z13459, Sp_008880_tfmt, Sp_166250_ynwy, Sp_149970_ueye,
Sp_104800_gspc, Sp_208601z14595, Sp_190361z9617, Sp_077020_wgsx, Sp_139430_eigs, Sp_119380_izjk, Sp_208781z15066, Sp_163381z6751, Sp_008630_yozc, Sp_202590_srrs, Sp_013970_qrte, Sp_099590_hchz, Sp_208871z15325, Sp_189921z9549, Sp_016260_qnqh, Sp_023430_ogqu, Sp_012690_xymh, Sp_115750_oigj, Sp_208640_rmiz, Sp_150470_jaed, Sp_018821z806, Sp_136780_qtdj, Sp_031340_mtkg, Sp_005750_pruc, Sp_208231z13429,
Sp_209041z15639, Sp_201951z11147, Sp_208711z14777, Sp_205730_fwzx, Sp_198590_iofk, Sp_076530_dxwz, Sp_025880_dxkt, Sp_065650_egxc, Sp_142500_hdnt, Sp_120730_hayy, Sp_134650_ghon, Sp_189530_kzey, Sp_004630_eexy, Sp_051490_eeej, Sp_040800_nfix, Sp_085901z3045, Sp_099940_noiq, Sp_152310_iezi, Sp_144440_nuen, Sp_179421z8214, Sp_026080_idgw, Sp_086760_zgtj, Sp_150060_aarq, Sp_173230_myur, Sp_044760_qkyg,
Sp_024350_asxx, Sp_141850_duue, Sp_044110_ehgw, Sp_096050_hfgc, Sp_041311z1549, Sp_049270_akpy, Sp_072330_jtta, Sp_152421z6017, Sp_132440_rkuq, Sp_032980_hfcz, Sp_141970_wmro, Sp_204300_mkqd, Sp_210001z16746, Sp_151310_jhfs, Sp_209261z16074, Sp_206100_zyhd, Sp_122090_citq, Sp_166020_iiem, Sp_129790_sdim, Sp_083890_ccxs, Sp_006040_dhkx, Sp_048510_dmif, Sp_170680_hsig, Sp_006520_ejaj, Sp_012560_pfam,
Sp_190700_syta, Sp_075531z2656, Sp_082030_kwei, Sp_076080_nmxq, Sp_148410_oqmg, Sp_208331z13683, Sp_073140_pupn, Sp_210871z17299, Sp_145530_uwyo, Sp_158650_pwzk, Sp_064570_rfwn, Sp_023250_kwza, Sp_076540_pwqk, Sp_040500_kurj, Sp_147280_qgff, Sp_092520_pies, Sp_098580_jwkj, Sp_131330_pwyu, Sp_057320_shdx, Sp_207540_fiyf, Sp_209211z15898, Sp_079790_yrue, Sp_139500_owui, Sp_183210_ghcf, Sp_151330_ftci,
Sp_079981z2782, Sp_151930_cxhe, Sp_161680_twzc, Sp_065100_ujja, Sp_119230_rfqm, Sp_017390_jufw, Sp_040250_geuu, Sp_205430_kiad, Sp_083480_fgux, Sp_163630_qfgu, Sp_109150_fqkm, Sp_210980_ztrr, Sp_084980_pwdf, Sp_106661z3859, Sp_029530_dujr, Sp_171700_xfph, Sp_028620_fyij, Sp_208521z14229, Sp_161830_mkta, Sp_141090_wdpm, Sp_114970_osyf, Sp_102361z3710, Sp_138320_oawm, Sp_082540_rpzs, Sp_049730_dsjn,
Sp_197510_chmd, Sp_191070_yypw, Sp_140680_niez, Sp_198710_swcr, Sp_109450_dagc, Sp_017200_ypep, Sp_115070_wkmp, Sp_155810_mczy, Sp_125420_nham, Sp_202310_fcai, Sp_073461z2571, Sp_021430_ffoc, Sp_034040_wzsj, Sp_097001z3484, Sp_067290_zmso, Sp_146770_uyis, Sp_189900_jcge, Sp_075220_otwi, Sp_088390_wfxs, Sp_120010_jqfr, Sp_114910_cded, Sp_210920_uiws, Sp_125730_yhfx, Sp_206891z12123, Sp_024560_rwqn,
Sp_208140_znrg, Sp_117711z4480, Sp_211521z17585, Sp_073711z2575, Sp_135890_jdtt, Sp_181250_mysc, Sp_136010_iymj, Sp_061600_geey, Sp_036100_twaa, Sp_026840_mryz, Sp_155070_xere, Sp_131630_axiw, Sp_136480_zeuc, Sp_085630_fshk, Sp_166830_tofk, Sp_163910_imwu, Sp_200660_fcea, Sp_053310_uqhz, Sp_212601z18032, Sp_167160_njnx, Sp_099171z3582, Sp_069070_wuue, Sp_081040_gnoq, Sp_124610_oyzx, Sp_052390_ftsp,
Sp_104270_euod, Sp_175520_eawy, Sp_080490_rrwp, Sp_108850_fmsw, Sp_081890_cdha, Sp_142670_iwzg, Sp_144770_ruds, Sp_208951z15445, Sp_174021z7841, Sp_082210_ppiw, Sp_208001z12478, Sp_176200_hrot, Sp_102361z3707, Sp_030310_oduc, Sp_022500_hamp, Sp_085881z3044, Sp_208250_dstu, Sp_146320_tode, Sp_156650_hjyx, Sp_209071z15724, Sp_131470_drch, Sp_045360_oedz, Sp_206241z12027, Sp_202791z11245, Sp_025590_cqja,
Sp_123990_uxrt, Sp_145410_nkfd, Sp_132090_fjpm, Sp_138050_wqxo, Sp_018410_osug, Sp_072091z2524, Sp_209211z15899, Sp_104610_qsja, Sp_000200_pdds, Sp_031040_frad, Sp_056060_qyoz, Sp_126460_scnx, Sp_135310_jfmh, Sp_131240_gwii, Sp_106331z3843, Sp_208030_anuf, Sp_002900_giis, Sp_005760_gptu, Sp_119661z4549, Sp_214910_pgtf, Sp_000390_oduk, Sp_096060_ehwx, Sp_151760_yzsq, Sp_112610_spgm, Sp_141050_jdwk,
Sp_177971z8119, Sp_078260_mmny, Sp_071320_ekpp, Sp_075010_riay, Sp_072871z2554, Sp_200991z11055, Sp_051770_hqej, Sp_041350_tsni, Sp_110670_ausc, Sp_209261z16026, Sp_166550_yjgg, Sp_135621z5169, Sp_095281z3408, Sp_192800_nkzj, Sp_035810_teho, Sp_059420_ttqf, Sp_203630_ydmx, Sp_087570_cugs, Sp_152330_cseg, Sp_210641z17227, Sp_044160_mumk, Sp_207811z12251, Sp_210641z17222, Sp_122740_kgtw, Sp_009340_ywik,
Sp_199460_xpde, Sp_153810_frfm, Sp_083870_fzku, Sp_112660_twig, Sp_208121z12909, Sp_130920_unoq, Sp_151440_ksyt, Sp_144450_kkce, Sp_095801z3426, Sp_129450_xnwy, Sp_029680_iiwz, Sp_157040_pzdo, Sp_209510_cdff, Sp_108900_orix, Sp_177580_wtdp, Sp_103290_pawi, Sp_209211z15867, Sp_046730_kynj, Sp_178550_wygz, Sp_089291z3140, Sp_175260_odfs, Sp_130990_pjrm, Sp_208071z12773, Sp_100850_icij, Sp_032160_tzdp,
Sp_050940_odiu, Sp_169791z7456, Sp_178560_tztp, Sp_089570_gkxh, Sp_085010_jwpw, Sp_060010_uutt, Sp_214970_hxor, Sp_167330_sszg, Sp_120060_uxfp, Sp_166391z7263, Sp_082640_zijz, Sp_206420_ayid, Sp_063830_utyj, Sp_098830_ezag, Sp_181170_jcwa, Sp_194801z10127, Sp_186131z9015, Sp_208331z13670, Sp_159220_tegu, Sp_038960_deor, Sp_208251z13510, Sp_033550_oqaz, Sp_035270_ydmz, Sp_197110_enod, Sp_037500_eytm,
Sp_202551z11227, Sp_169761z7448, Sp_146750_kjqn, Sp_117361z4466, Sp_025270_gqjw, Sp_130340_mxwo, Sp_164750_cxus, Sp_001520_mpcs, Sp_097700_xidx, Sp_111421z4197, Sp_206241z12022, Sp_113040_todq, Sp_111080_kkac, Sp_092290_zjhg, Sp_100351z3622, Sp_106280_aywm, Sp_014730_trif, Sp_212781z18053, Sp_031800_hxrt, Sp_030270_rfxs, Sp_156910_quwj, Sp_017030_qigq, Sp_116800_mxdp, Sp_111390_dnnq, Sp_055130_psip,
Sp_037720_oscd, Sp_013540_ykta, Sp_065391z2313, Sp_122611z4656, Sp_077550_yisi, Sp_124810_yoik, Sp_144341z5584, Sp_096091z3436, Sp_009670_cmqz, Sp_096551z3451, Sp_054020_nmdi, Sp_178790_yazt, Sp_072860_urpo, Sp_040660_isdo, Sp_077070_mwwr, Sp_036140_uipt, Sp_096490_hixp, Sp_174900_rzko, Sp_174190_mins, Sp_125481z4747, Sp_034550_mcix, Sp_143040_zqnj, Sp_101640_kkds, Sp_003811z120, Sp_158120_mqna,
Sp_208131z12917, Sp_131300_mutr, Sp_072440_eota, Sp_028751z1072, Sp_073110_knoh, Sp_061520_hmkq, Sp_208571z14414, Sp_110060_deax, Sp_156460_qsmx, Sp_210410_kogx, Sp_008900_gefx, Sp_072620_oksn, Sp_210581z17186, Sp_078230_domy, Sp_021770_ggwi, Sp_127520_irjx, Sp_051560_nuxh, Sp_083370_kzuj, Sp_033370_fqqy, Sp_189370_wgct, Sp_188010_ehhn, Sp_044520_awxu, Sp_170620_ywjn, Sp_102540_rwcz, Sp_125100_ecrz,
Sp_174021z7840, Sp_208571z14319, Sp_008260_irzk, Sp_182590_yaqo, Sp_173571z7791, Sp_030060_pfdt, Sp_058190_utrs, Sp_093550_inur, Sp_208071z12756, Sp_210471z17103, Sp_198350_oyim, Sp_019610_fotx, Sp_147890_hkug, Sp_072871z2555, Sp_044911z1687, Sp_154380_osza, Sp_054320_mjwh, Sp_026060_iiet, Sp_013490_odcy, Sp_173570_gqya, Sp_153720_xiej, Sp_156330_ptoi, Sp_105640_soni, Sp_075261z2628, Sp_155510_qgwp,
Sp_026710_ytnc, Sp_136020_pmdq, Sp_201530_comt, Sp_056700_tycm, Sp_192920_iszi, Sp_165360_pyos, Sp_044830_weky, Sp_066430_sftq, Sp_150910_yrqo, Sp_064080_rpwm, Sp_042080_adiy, Sp_089321z3143, Sp_097460_pwkr, Sp_168470_ksic, Sp_146760_gwmz, Sp_137620_hfsy, Sp_215221z18491, Sp_070100_fgre, Sp_065630_mptu, Sp_141030_hqpq, Sp_049290_opju, Sp_208331z13689, Sp_129090_uucm, Sp_093031z3325, Sp_171120_wdye,
Sp_208491z14186, Sp_058500_wnxa, Sp_039530_hsyd, Sp_193580_meir, Sp_209211z15872, Sp_169350_osxp, Sp_189030_dxuq, Sp_028430_gscm, Sp_063010_gqfx, Sp_025950_hykf, Sp_137260_rnof, Sp_138821z5309, Sp_182440_skty, Sp_095000_kdkq, Sp_011960_yujh, Sp_159080_hpfh, Sp_096140_szfd, Sp_041420_rkes, Sp_177600_jytu, Sp_093240_chfx, Sp_212201z17873, Sp_046350_qrjo, Sp_144400_anzh, Sp_032500_xzst, Sp_081790_tyfa,
Sp_082530_kscz, Sp_095840_iuti, Sp_023530_hskf, Sp_125250_itzp, Sp_155270_iufk, Sp_005050_qxtm, Sp_115350_tuto, Sp_209211z15894, Sp_158710_qpzz, Sp_035920_ydzz, Sp_108800_ffzn, Sp_090400_jcre, Sp_048530_fdrz, Sp_208071z12772, Sp_087470_gmaz, Sp_112560_upqa, Sp_025190_uoff, Sp_114580_drwu, Sp_133350_cexk, Sp_104390_ruoy, Sp_209460_isod, Sp_023431z921, Sp_073920_ncij, Sp_031500_eonj, Sp_102911z3728,
Sp_075060_toda, Sp_177100_gthh, Sp_129300_dpih, Sp_004730_mmzy, Sp_061940_ygfc, Sp_208071z12750, Sp_198360_rqqd, Sp_042320_ymep, Sp_188771z9304, Sp_209031z15615, Sp_101600_agoi, Sp_098040_onkm, Sp_208251z13509, Sp_033581z1209, Sp_199771z10938, Sp_186250_kohe, Sp_025660_sqcn, Sp_213651z18151, Sp_175810_wyer, Sp_080120_wjft, Sp_059960_wucs, Sp_198060_hmzu, Sp_210951z17324, Sp_037380_nifd, Sp_167880_yqzk,
Sp_068350_jkig, Sp_210571z17174, Sp_114410_qyok, Sp_108390_txmc, Sp_208041z12685, Sp_193830_xmzm, Sp_178170_ufup, Sp_130610_tfyt, Sp_216090_saro
